MapMan bin: Protein homeostasis > proteolysis > serine-type peptidase activities > S8-class protease (subtilisin) families > protease (SBT1)
Species: Citrus clementina
Database: MapMan bin assignment (PLAZA 5.0)
Identifier: 19.4.2.1.1
Parent bin: Protein homeostasis > proteolysis > serine-type peptidase activities > S8-class protease (subtilisin) families

Genes assigned to this bin (10):
Ciclev10000364m.g, Ciclev10000411m.g, LOC18032817, LOC18034332, LOC18036082, LOC18036433, LOC18036817, LOC18037544, LOC18040203, LOC18055551
